EMBL GEMs Thauera aminoaromatica S2: Folate Metabolism
Organism: Thauera aminoaromatica S2
12 reactions and 17 genes.
The model file names no subsystems; reactions are grouped by the subsystem or pathway that their identifiers have in BiGG, VMH, KEGG or MetaCyc, so a group may be only a fragment of its pathway.

1. Glycolaldehyde dehydrogenase (GCALDD), EC 1.2.1.21
   Glycolaldehyde + H2O + Nicotinamide adenine dinucleotide → Glycolate + 2 H+ + Nicotinamide adenine dinucleotide - reduced  (cytosol)
   Genes: WP_004303188.1 or WP_012586300.1

2. 2-amino-4-hydroxy-6-hydroxymethyldihydropteridine diphosphokinase (HPPK)
   ATP + 2 Amino 4 hydroxy 6 hydroxymethyl 7 8 dihydropteridine → AMP + H+ + 2 Amino 4 hydroxy 6 hydroxymethyl 7 8 dihydropteridine diphosphate  (cytosol)
   Genes: WP_004300567.1

3. Dihydropteroate synthase (FOLD3), EC 2.5.1.15
   4-Aminobenzoate + 2 Amino 4 hydroxy 6 hydroxymethyl 7 8 dihydropteridine diphosphate → Dihydropteroate + Diphosphate  (cytosol)
   Genes: WP_012585166.1

4. Dihydrofolate reductase (DHFOR2)
   7,8-Dihydrofolate + Nicotinamide adenine dinucleotide phosphate ⇌ Nicotinamide adenine dinucleotide phosphate - reduced + Folate  (cytosol)
   Genes: WP_004312324.1

5. Folate reductase (FOLR2), EC 1.5.1.3
   Nicotinamide adenine dinucleotide phosphate - reduced + Folate → 7,8-Dihydrofolate + Nicotinamide adenine dinucleotide phosphate  (cytosol)
   Genes: WP_004312324.1

6. Aminomethyltransferase (FOMETRi), EC 2.1.2.10
   5-Formyltetrahydrofolate + H+ → H2O + 5,10-Methenyltetrahydrofolate  (cytosol)
   Genes: WP_012584593.1

7. Methenyltetrahydrofolate cyclohydrolase (MTHFC), EC 3.5.4.9
   H2O + 5,10-Methenyltetrahydrofolate ⇌ 10-Formyltetrahydrofolate + H+  (cytosol)
   Genes: WP_004298184.1

8. Formyltetrahydrofolate deformylase (FTHFD), EC 3.5.1.10
   10-Formyltetrahydrofolate + H2O → Formate + H+ + 5,6,7,8-Tetrahydrofolate  (cytosol)
   Genes: WP_004321158.1

9. Glycine Cleavage System (GLYCL), EC 2.1.2.10
   Glycine + Nicotinamide adenine dinucleotide + 5,6,7,8-Tetrahydrofolate → CO2 + 5,10-Methylenetetrahydrofolate + Nicotinamide adenine dinucleotide - reduced + Ammonium  (cytosol)
   Genes: (WP_004304841.1 and WP_004304844.1 and WP_004304856.1 and WP_004324186.1) or (WP_004312585.1 and WP_004312587.1 and WP_004312589.1 and WP_004324186.1)

10. Methylenetetrahydrofolate dehydrogenase (NADP) (MTHFD), EC 1.5.1.5
   5,10-Methylenetetrahydrofolate + Nicotinamide adenine dinucleotide phosphate ⇌ 5,10-Methenyltetrahydrofolate + Nicotinamide adenine dinucleotide phosphate - reduced  (cytosol)
   Genes: WP_004298184.1

11. Tetrahydrofolate aminomethyltransferase (THFAT), EC 2.1.2.10
   H2O + 5,10-Methenyltetrahydrofolate → 5-Formyltetrahydrofolate + H+  (cytosol)
   Genes: WP_004304852.1

12. 5 10 methylenetetrahydrofolatereductase  NADPH (MTHFR3), EC 1.5.1.20
   2 H+ + 5,10-Methylenetetrahydrofolate + Nicotinamide adenine dinucleotide phosphate - reduced → 5-Methyltetrahydrofolate + Nicotinamide adenine dinucleotide phosphate  (cytosol)
   Genes: WP_004300233.1